EMBL GEMs Xuhuaishuia manganoxidans DY6 4: Exchange and demand reactions
Organism: Xuhuaishuia manganoxidans DY6 4
131 reactions.

Boundary reactions, extracellular space, both ways: (R)-Propane-1,2-diol; (S)-Propane-1,2-diol; D-Glucose; H2O; 2',3'-Cyclic AMP; 2',3'-Cyclic CMP; 2',3'-Cyclic GMP; 2',3'-Cyclic UMP; H+; L-Leucine; 3'-AMP; 3'-cmp; 3'-GMP; L-alanine-D-glutamate-meso-2,6-diaminoheptanedioate; 3'-UMP; Chloride; Dextrin; 4-Aminobutanoate; Acetaldehyde; Acetate; Choline; Phosphate; Adenosine; Ammonium; Acetamide; Agmatine; Glycine; L-Serine; Maltose; N-Acetyl-D-glucosamine(anhydrous)N-Acetylmuramic acid; D Arabinose; Fe3+; L-Lysine; Ornithine; L-Aspartate; Potassium; L-Proline; Beta-Alanine; Methanol; Butanol; Butanesulfonate; Butyrate (n-C4:0); Benzoate; Calcium; Citrate; Magnesium; Mn2+; Co2+; Zinc; Succinate; Formate; Oxalate; CO2; Coenzyme A; Cu2+; Cu+; O2; L-Glutamate; Cytidine; Decanoate (n-C10:0); 2-Dehydro-3-deoxy-D-gluconate; Ethanol; H2; Formaldehyde; Fe2+; Enterochelin; Fe-enterobactin; Formamide; D-Fructose; Beta D-Galactose; D-Glucuronate 1-phosphate; D-Glucuronate; Glycerol 3-phosphate; Glycine betaine; Glycerol; Guanosine; Guanine; Hydrogen sulfide; L-Histidine; 4-Hydroxyphenylacetate; Hypoxanthine; Hexanoate (n-C6:0); Taurine; Isobutyrate; Indole 3 acetaldehyde; L-Idonate; L-Isoleucine; Indole; KDO(2)-lipid IV(A); Maltoheptaose; D-Mannose 1-phosphate; D-Mannose 6-phosphate; L-Methionine; Molybdate; Undecaprenyl diphosphate; Methanesulfonate; NMN; Nitrite; N Ribosylnicotinamide C11H15N2O5; Nitrate; Uridine; Octanoate (n-C8:0); Phenylacetic acid; Propionate (n-C3:0); L-Prolinylglycine; Putrescine; Pyruvate; Sulfate; Urate; L-Valine; Spermidine; D-Ribose; Salmochelin-S4-Fe-III; Salmochelin-S4; D-Sorbitol; Sulfite; Sulfur; D-tartrate; L-tartrate; Thymine; Toluene; Trehalose; Thiosulfate; Undecaprenyl phosphate; L-Xylulose.

Boundary reactions, cytosol, leaves the system: 4-Hydroxy-benzyl alcohol; 5'-deoxyribose; Bis-molybdopterin guanine dinucleotide; Heme O; Lipoate (protein bound); Siroheme.